AGORA2 Lachnospiraceae nov ERR2221369: Glutathione metabolism
Organism: Lachnospiraceae nov ERR2221369
3 reactions and 3 genes.
Reactions are grouped by the subsystem they have in other AGORA2 strains.

reaction | equation | compartment | EC | gene rule | PMID
AMPTASECG: Alanyl Aminopeptidase (Cys-Gly) | L-cysteinylglycine + H2O → L-cysteine + Glycine | cytoplasm | 3.4.11.1, 3.4.11.2, 3.4.11.23, 3.4.13.-, 3.4.13.18 | ERR2221369.contigs.RAST.CDS.544 or ERR2221369.contigs.RAST.CDS.2732 | -
GGTA: Gamma-glutamyltransferase | L-cysteinylglycine + L-glutamate → Reduced glutathione + H2O | cytoplasm | 2.3.2.2 | - | -
GTHP: Glutathione Peroxidase | 2 Reduced glutathione + Hydrogen peroxide → Oxidized glutathione + 2 H2O | cytoplasm | 1.11.1.9 | ERR2221369.contigs.RAST.CDS.23 | -